L-tyrosine biosynthesis in Psychrobacillus insolitus

Class: Amino-acid biosynthesis. Proteins placed by automatic annotation (unreviewed entries).

Sub-pathway: (4-hydroxyphenyl)pyruvate from prephenate (NAD(+) route)
Step 1 of 1: prephenate dehydrogenase (EC 1.3.1.12). Genes: C7437_101821 (A0A2W7MLP2)
  prephenate + NAD(+) = 3-(4-hydroxyphenyl)pyruvate + CO2 + NADH [RHEA:13869]
